Organism: Arabidopsis thaliana
Source: MapMan bin assignment (PLAZA 5.0)

Aminotransferase (2):
- ALAAT2 (alanine aminotransferase 2)
- AlaAT1 (alanine aminotransferas)

MapMan bin: Amino acid metabolism > biosynthesis > pyruvate family > alanine
Identifier: 4.1.3.1
Parent bin: Amino acid metabolism > biosynthesis > pyruvate family
Child terms with annotated genes: Amino acid metabolism > biosynthesis > pyruvate family > alanine > alanine aminotransferase (2)
